A KEGG organism pathway
Organism: Caulobacter vibrioides NA1000 (Prokaryotes > Bacteria > Alphaproteobacteria > Caulobacter)
Genes are placed on KEGG's reference pathway by orthology. The organism may not use every step.

Reactions
  GlcNAc-pyrophosphoryldecaprenol + dTDP-L-rhamnose => Rhamnosyl-N-acetyl-glucosaminyl-decaprenyl diphosphate. dTDP-L-rhamnose + GlcNAc-pyrophosphoryldecaprenol <=> dTDP + Rhamnosyl-N-acetyl-glucosaminyl-decaprenyl diphosphate (R12077, EC 2.4.1.289). Catalysed by N-acetylglucosaminyl-diphospho-decaprenol L-rhamnosyltransferase: CCNA_02158.

Name of this pathway: Arabinogalactan biosynthesis - Mycobacterium - Caulobacter vibrioides NA1000
KEGG pathway ccs00572
Class: Metabolism > Glycan biosynthesis and metabolism
